Hydrogen sulfide biosynthesis in Hymenobacter gelipurpurascens

Class: Sulfur metabolism. Proteins placed by automatic annotation (unreviewed entries).

Sub-pathway: hydrogen sulfide from sulfite (NADPH route)
Step 1 of 1: assimilatory sulfite reductase (NADPH) (EC 1.8.1.2). Genes: cysI (SAMN06265337_1339, A0A212THW0)
  hydrogen sulfide + 3 NADP(+) + 3 H2O = sulfite + 3 NADPH + 4 H(+) [RHEA:13801]
